# beta-Alanine metabolism - Phosphitispora sp. TUW77
KEGG pathway phos00410
Organism: Phosphitispora sp. TUW77 (Prokaryotes > Bacteria > Clostridia > Phosphitispora)
The steps and any description are KEGG's general ones. This genome's genes are matched to them by orthology.
Only part of this genome's gene assignments is listed here.
Class: Metabolism > Metabolism of other amino acids

[Reactions]
beta-Alanine => Pantothenate. ATP + (R)-Pantoate + beta-Alanine <=> AMP + Diphosphate + Pantothenate (R02473, EC 6.3.2.1). Catalysed by pantoate--beta-alanine ligase: panC (ABFY19_00670).
L-Aspartate => beta-Alanine. L-Aspartate <=> beta-Alanine + CO2 (R00489, EC 4.1.1.11). Catalysed by aspartate 1-decarboxylase: panD (ABFY19_00675).
